One subsystem of EMBL GEMs Beggiatoa alba B18LD, a genome-scale metabolic model of Beggiatoa alba B18LD: 17 reactions and 6 genes.
The model file names no subsystems; reactions are grouped by the subsystem or pathway that their identifiers have in BiGG, VMH, KEGG or MetaCyc, so a group may be only a fragment of its pathway.

1. Acetaldehyde reversible transport
   Acetaldehyde [extracellular space] <-> Acetaldehyde [cytosol]
   Genes: none (spontaneous)

2. Benzoate transport (diffusion)
   Benzoate [extracellular space] <-> Benzoate [cytosol]
   Genes: none (spontaneous)

3. CO2 transporter via diffusion
   CO2 [extracellular space] <-> CO2 [cytosol]
   Genes: none (spontaneous)

4. Ethanolamine transport via diffusion  extracellular
   Ethanolamine [extracellular space] <-> Ethanolamine [cytosol]

5. H2O transport via diffusion
   H2O [extracellular space] <-> H2O [cytosol]
   Genes: none (spontaneous)

6. H2St
   Hydrogen sulfide [extracellular space] <-> Hydrogen sulfide [cytosol]
   Genes: none (spontaneous)

7. Potassium reversible transport  via proton symport
   H+ [extracellular space] + Potassium [extracellular space] -> H+ [cytosol] + Potassium [cytosol]
   Genes: WP_002683289.1 or WP_002685548.1

8. Sodium proton antiporter  HNA is 11
   Sodium [cytosol] + H+ [extracellular space] -> H+ [cytosol] + Sodium [extracellular space]
   Genes: WP_002685454.1

9. Ammonia reversible transport
   Ammonium [extracellular space] <-> Ammonium [cytosol]
   Genes: WP_002690720.1 or WP_002690721.1 (can also be spontaneous)

10. NO transport (diffusion)
   Nitric oxide [extracellular space] <-> Nitric oxide [cytosol]

11. O2 transport  diffusion
   O2 [extracellular space] <-> O2 [cytosol]
   Genes: none (spontaneous)

12. Phosphate reversible transport via symport
   H+ [extracellular space] + Phosphate [extracellular space] <-> H+ [cytosol] + Phosphate [cytosol]
   Genes: WP_002684848.1

13. Pantothenate sodium symporter
   Sodium [extracellular space] + (R)-Pantothenate [extracellular space] <-> Sodium [cytosol] + (R)-Pantothenate [cytosol]

14. Pyridoxine transport via diffusion
   Pyridoxine [extracellular space] <-> Pyridoxine [cytosol]

15. Spermidine transport out via proton antiport
   Spermidine [cytosol] + H+ [extracellular space] -> H+ [cytosol] + Spermidine [extracellular space]

16. Thiamine transport in via proton symport
   H+ [extracellular space] + Thiamin [extracellular space] -> H+ [cytosol] + Thiamin [cytosol]

17. Xanthosine transport in via proton symport
   H+ [extracellular space] + Xanthosine [extracellular space] <-> H+ [cytosol] + Xanthosine [cytosol]

Genes: WP_002683289.1, WP_002685548.1, WP_002685454.1, WP_002690720.1, WP_002690721.1, WP_002684848.1

Subsystem: Transport, extracellular